MapMan bin: Amino acid metabolism > biosynthesis > glutamate family > glutamate-derived amino acids
Species: Arabidopsis thaliana
Database: MapMan bin assignment (Mercator4 X4, Ensembl Plants 39)
Identifier: 4.1.1.1
Parent bin: Amino acid metabolism > biosynthesis > glutamate family
Child terms with annotated genes: Amino acid metabolism > biosynthesis > glutamate family > glutamate-derived amino acids > ornithine (4); Amino acid metabolism > biosynthesis > glutamate family > glutamate-derived amino acids > arginine (3); Amino acid metabolism > biosynthesis > glutamate family > glutamate-derived amino acids > gamma-aminobutyrate (GABA) (4); Amino acid metabolism > biosynthesis > glutamate family > glutamate-derived amino acids > proline (6)

Amino acid metabolism > biosynthesis > glutamate family > glutamate-derived amino acids > ornithine (4):
AT2G37500, NAGS2, AT2G19940, AT4G17830

Amino acid metabolism > biosynthesis > glutamate family > glutamate-derived amino acids > arginine (3):
CARA, AT4G24830, OTC

Amino acid metabolism > biosynthesis > glutamate family > glutamate-derived amino acids > gamma-aminobutyrate (GABA) (4):
- GAD2 (glutamate decarboxylase 2)
- GAD3 (glutamate decarboxylase 3)
- GAD4 (glutamate decarboxylase 4)
- GAD5 (glutamate decarboxylase 5)

Amino acid metabolism > biosynthesis > glutamate family > glutamate-derived amino acids > proline (6):
AT3G04450 P5CR P5CS1 P5CS2 PHL1 PHR1
